MapMan bin: Amino acid metabolism > biosynthesis > serine family > non-photorespiratory serine > phosphoserine phosphatase
Species: Prasinoderma coloniale
Database: MapMan bin assignment (PLAZA 5.0)
Identifier: 4.1.4.1.3
Parent bin: Amino acid metabolism > biosynthesis > serine family > non-photorespiratory serine

Genes assigned to this bin (1):
- PRCOL_00003809
